One subsystem of 1914243.6 (emmamglass/ProbioticsAndWomensHealth), a genome-scale metabolic model of Citrobacter europaeus: 12 reactions and 23 genes.
The model file names no subsystems; reactions are grouped by the subsystem or pathway that their identifiers have in BiGG, VMH, KEGG or MetaCyc, so a group may be only a fragment of its pathway.
The model names genes by KEGG entries, such as cbra:A6J81_06510. These are probably homologs, not this organism's own genes.

reaction | equation | compartment | EC | gene rule | PMID
Isocitrate Dehydrogenase (Nadp+) | NADP + Isocitrate -> NADPH + CO2 + 2-Oxoglutarate | cytosol | 1.1.1.42 | cbra:A6J81_06510 or cfd:CFNIH1_15815 or eco:b1136 | -
(5-Glutamyl)-peptide:amino-acid 5-glutamyltransferase | R-S-Glutathione + H2O <-> R-S-Cysteinylglycine + L-Glutamate | cytosol | 2.3.2.2 | cbra:A6J81_18730 | -
Gamma-Glutamylcysteine Synthetase | ATP + L-Glutamate + L-Cysteine -> ADP + Phosphate + H+ + gamma-Glutamylcysteine | cytosol | 6.3.2.2 | cbra:A6J81_22790 or cbra:A6J81_10240 | -
Glutathione Synthase | gamma-Glutamylcysteine + ATP + Glycine -> ADP + Phosphate + GSH + H+ | cytosol | 6.3.2.3 | cbra:A6J81_21305 | -
GLUTATHIONE PEROXIDASE 6 | H2O2 + 2 GSH -> 2 H2O + Oxidized glutathione | cytosol | 1.11.1.9 | cbra:A6J81_02850 or cbra:A6J81_03280 | -
Glutathione Reductase (Nadph) | NADPH + H+ + Oxidized glutathione <-> NADP + 2 GSH | cytosol | 1.6.4.2, 1.8.1.7 | cbra:A6J81_18445 or llm:llmg_2331 | -
gamma-L-Glutamyl-L-cysteinyl-glycine:spermidine ligase (ADP-forming) | Spermidine + ATP + GSH -> Glutathionylspermidine + ADP + Phosphate + H+ | cytosol | 6.3.1.8, 6.3.1.9 | hpit:NCTC13334_00926 or saga:M5M_11030 or cbra:A6J81_21055 | -
gamma-L-Glutamyl-L-cysteinyl-glycine:spermidine amidase | H2O + Glutathionylspermidine <-> GSH + Spermidine | cytosol | 3.5.1.-, 3.5.1.78 | hpit:NCTC13334_00926 or saga:M5M_11030 or cbra:A6J81_21055 | -
Glutathione:L-Amino-Acid 5-Glutamyltransferase | GSH + L-Amino acid <-> (5-L-Glutamyl)-L-amino acid + Cys-Gly | cytosol | 2.3.2.2 | cbra:A6J81_18730 | -
L-cysteinylglycine dipeptidase | Cys-Gly + H2O <-> Glycine + L-Cysteine | cytosol | 3.4.11.1, 3.4.11.2, 3.4.11.23 | tav:G4V39_07670 or cyo:CD187_06735 or cbra:A6J81_08105 or sec:SCH_2531 or nco:AAW31_09975 or cbra:A6J81_14025 or meg:DKB62_06195 or aba:Acid345_1504 or cbra:A6J81_11925 | -
Cytosol Aminopeptidase | R-S-Cysteinylglycine + H2O <-> R-S-Alanine + Glycine | cytosol | 3.4.11.1, 3.4.11.2, 3.4.11.23 | tav:G4V39_07670 or cyo:CD187_06735 or cbra:A6J81_08105 or sec:SCH_2531 or nco:AAW31_09975 or cbra:A6J81_14025 or meg:DKB62_06195 or aba:Acid345_1504 or cbra:A6J81_11925 | -
Glutathione Gamma-Glutamylaminopeptidase | H2O + GSH <-> L-Glutamate + Cys-Gly | cytosol | 2.3.2.2, 3.4.19.13 | cbra:A6J81_18730 | -

Subsystem: Glutathione metabolism